A KEGG organism pathway
Organism: Schizophyllum commune (Eukaryotes > Fungi > Basidiomycetes > Agaricomycetes)
Genes are placed on KEGG's reference pathway by orthology. The organism may not use every step.

## Genes
* SCHCODRAFT_02501652 (SCHCO_02501652): UvrD-helicase-domain-containing protein [K03657; EC 5.6.2.4]
* SCHCODRAFT_02628431 (SCHCO_02628431): RING/U-box [K03868; EC 2.3.2.32]
* SCHCODRAFT_02487874 (SCHCO_02487874): Cullin-domain-containing protein [K10609]
* SCHCODRAFT_02492086 (SCHCO_02492086): Rad4-domain-containing protein [K10838]
* SCHCODRAFT_01156828 (SCHCO_01156828): UV excision repair protein Rad23 [K10839]
* SCHCODRAFT_02609130 (SCHCO_02609130): beta and beta-prime subunits of DNA dependent RNA-polymerase [K03006; EC 2.7.7.6]
* SCHCODRAFT_073589 (SCHCO_073589): DNA-dependent RNA polymerase II second largest subunit [K03010; EC 2.7.7.6]
* SCHCODRAFT_02699242 (SCHCO_02699242): uncharacterized protein [K03012]
* SCHCODRAFT_02627153 (SCHCO_02627153): RPB5 subunit of DNA-directed RNA polymerase [K03013]
* SCHCODRAFT_02610358 (SCHCO_02610358): RNA polymerase Rpb6 [K03014]
* SCHCODRAFT_02620320 (SCHCO_02620320): uncharacterized protein [K03015]
* SCHCODRAFT_02609938 (SCHCO_02609938): RNA polymerase [K03016]
* SCHCODRAFT_02628233 (SCHCO_02628233): uncharacterized protein [K03017]
* SCHCODRAFT_02483929 (SCHCO_02483929): uncharacterized protein [K03007]
* SCHCODRAFT_02623624 (SCHCO_02623624): uncharacterized protein [K03009]
* SCHCODRAFT_02637967 (SCHCO_02637967): uncharacterized protein [K03008]
* SCHCODRAFT_02618278 (SCHCO_02618278): Pkinase-domain-containing protein [K02202; EC 2.7.11.22, 2.7.11.23]
* SCHCODRAFT_02607322 (SCHCO_02607322): CDK-activating kinase assembly factor [K10842]
* SCHCODRAFT_02609877 (SCHCO_02609877): cyclin-like protein [K06634]
* SCHCODRAFT_02625496 (SCHCO_02625496): DNA repair helicase rad25 [K10843; EC 5.6.2.4]
* SCHCODRAFT_02632294 (SCHCO_02632294): DNA repair helicase [K10844; EC 5.6.2.3]
* SCHCODRAFT_01136828 (SCHCO_01136828): nucleotide excision repair, TFIIH, subunit [K10845]
* SCHCODRAFT_02643662 (SCHCO_02643662): nucleotide excision repair, TFIIH, subunit [K10845]
* SCHCODRAFT_02643682 (SCHCO_02643682): nucleotide excision repair, TFIIH, subunit [K10845]
* SCHCODRAFT_02507947 (SCHCO_02507947): uncharacterized protein [K03141]
* SCHCODRAFT_02511582 (SCHCO_02511582): TFIIH basal transcription factor complex, subunit SSL1 [K03142]
* SCHCODRAFT_02626638 (SCHCO_02626638): transcription factor Tfb2 [K03144]
* SCHCODRAFT_02643091 (SCHCO_02643091): uncharacterized protein [K10846]
* SCHCODRAFT_02612627 (SCHCO_02612627): DNA repair protein [K10847]
* SCHCODRAFT_02526654 (SCHCO_02526654): replication factor-a protein [K07466]
* SCHCODRAFT_02605034 (SCHCO_02605034): replication protein A, subunit RPA32 [K10739]
* SCHCODRAFT_02606181 (SCHCO_02606181): uncharacterized protein [K10740]
* SCHCODRAFT_02615163 (SCHCO_02615163): uncharacterized protein [K10848; EC 3.1.-.-]
* SCHCODRAFT_02535361 (SCHCO_02535361): uncharacterized protein [K02327; EC 2.7.7.7]
* SCHCODRAFT_02695242 (SCHCO_02695242): uncharacterized protein [K02328]
* SCHCODRAFT_02619041 (SCHCO_02619041): uncharacterized protein [K03504]
* SCHCODRAFT_02619854 (SCHCO_02619854): uncharacterized protein [K03505]
* SCHCODRAFT_02695343 (SCHCO_02695343): DUF1744-domain-containing protein [K02324; EC 2.7.7.7]
* SCHCODRAFT_02500804 (SCHCO_02500804): DNA polymerase epsilon, subunit B [K02325; EC 2.7.7.7]
* SCHCODRAFT_02614728 (SCHCO_02614728): uncharacterized protein [K03506; EC 2.7.7.7]
* SCHCODRAFT_02628506 (SCHCO_02628506): proliferating cell nuclear antigen [K04802]
* SCHCODRAFT_01166149 (SCHCO_01166149): DNA replication factor C, large subunit [K10754]
* SCHCODRAFT_02490024 (SCHCO_02490024): P-loop containing nucleoside triphosphate hydrolase protein [K10755]
* SCHCODRAFT_02682841 (SCHCO_02682841): P-loop containing nucleoside triphosphate hydrolase protein [K10755]
* SCHCODRAFT_02232065 (SCHCO_02232065): P-loop containing nucleoside triphosphate hydrolase protein [K10756]
* SCHCODRAFT_02643047 (SCHCO_02643047): P-loop containing nucleoside triphosphate hydrolase protein [K10756]
* SCHCODRAFT_02160311 (SCHCO_02160311): ATP-dependent DNA ligase [K10747; EC 6.5.1.1, 6.5.1.6, 6.5.1.7]

Name of this pathway: Nucleotide excision repair - Schizophyllum commune
KEGG pathway scm03420
Class: Genetic Information Processing > Replication and repair
